Organism: Helicobacter canis NCTC 12740. Proteins placed by automatic annotation (unreviewed entries).

Sub-pathway: (S)-tetrahydrodipicolinate from L-aspartate
Step 1 of 4: aspartate kinase (EC 2.7.2.4). Genes: HMPREF2087_00899 (V8CHG3)
  L-aspartate + ATP = 4-phospho-L-aspartate + ADP [RHEA:23776]
Step 2 of 4: aspartate-semialdehyde dehydrogenase (EC 1.2.1.11). Genes: asd (HMPREF2087_00087, V8CII9)
  L-aspartate 4-semialdehyde + phosphate + NADP(+) = 4-phospho-L-aspartate + NADPH + H(+) [RHEA:24284]
Step 3 of 4: 4-hydroxy-tetrahydrodipicolinate synthase (EC 4.3.3.7). Genes: dapA (HMPREF2087_00721, V8CKA4)
  L-aspartate 4-semialdehyde + pyruvate = (2S,4S)-4-hydroxy-2,3,4,5-tetrahydrodipicolinate + H2O + H(+) [RHEA:34171]
Step 4 of 4: 4-hydroxy-tetrahydrodipicolinate reductase (EC 1.17.1.8). Genes: dapB (HMPREF2087_01385, V8CEP6)
  (S)-2,3,4,5-tetrahydrodipicolinate + NAD(+) + H2O = (2S,4S)-4-hydroxy-2,3,4,5-tetrahydrodipicolinate + NADH + H(+) [RHEA:35323]
  (S)-2,3,4,5-tetrahydrodipicolinate + NADP(+) + H2O = (2S,4S)-4-hydroxy-2,3,4,5-tetrahydrodipicolinate + NADPH + H(+) [RHEA:35331]

Sub-pathway: LL-2,6-diaminopimelate from (S)-tetrahydrodipicolinate (succinylase route)
Step 3 of 3: succinyl-diaminopimelate desuccinylase (EC 3.5.1.18). Genes: HMPREF2087_00098 (V8CJI3)
  N-succinyl-(2S,6S)-2,6-diaminopimelate + H2O = (2S,6S)-2,6-diaminopimelate + succinate [RHEA:22608]

Sub-pathway: DL-2,6-diaminopimelate from LL-2,6-diaminopimelate
Step 1 of 1: diaminopimelate epimerase (EC 5.1.1.7). Genes: dapF (HMPREF2087_00885, V8CGI5)
  (2S,6S)-2,6-diaminopimelate = meso-2,6-diaminopimelate [RHEA:15393]

Sub-pathway: L-lysine from DL-2,6-diaminopimelate
Step 1 of 1: diaminopimelate decarboxylase (EC 4.1.1.20). Genes: lysA (HMPREF2087_01331, V8CIR4)
  meso-2,6-diaminopimelate + H(+) = L-lysine + CO2 [RHEA:15101]

Not placed at a step:
Other members. Genes: HMPREF2087_00660 (V8CK52)

Pathway: L-lysine biosynthesis via DAP pathway (amino-acid biosynthesis) in Helicobacter canis NCTC 12740.
